Organism: Lolium perenne
Source: MapMan bin assignment (PLAZA 5.0)

Genes assigned to this bin (1):
- V3.Lp_chr4_0G5086

MapMan bin: Cell cycle organisation > DNA replication > preinitiation > origin recognition complex > component ORC5
Identifier: 13.2.1.1.5
Parent bin: Cell cycle organisation > DNA replication > preinitiation > origin recognition complex
